Organism: Mycobacterium simulans. Proteins placed by automatic annotation (unreviewed entries).

Member: tRNA (guanine(46)-N(7))-methyltransferase (EC 2.1.1.33). Genes: trmB (MSIMFB_00354, A0A7Z7N8L8)
  guanosine(46) in tRNA + S-adenosyl-L-methionine = N(7)-methylguanosine(46) in tRNA + S-adenosyl-L-homocysteine [RHEA:42708]

Pathway: N(7)-methylguanine-tRNA biosynthesis (trna modification) in Mycobacterium simulans.
